Organism: Moraxella porci DSM 25326. Proteins placed by automatic annotation (unreviewed entries).

Sub-pathway: protein N(6)-(lipoyl)lysine from octanoyl-[acyl-carrier-protein]
Step 1 of 2: lipoyl(octanoyl) transferase (EC 2.3.1.181). Genes: lipB (B0681_01720, A0A1T0CWW8)
  octanoyl-[ACP] + L-lysyl-[protein] = N(6)-octanoyl-L-lysyl-[protein] + holo-[ACP] + H(+) [RHEA:17665]
Step 2 of 2: lipoyl synthase (EC 2.8.1.8). Genes: lipA (B0681_05600, A0A1T0CRG6)
  [[Fe-S] cluster scaffold protein carrying a second [4Fe-4S](2+) cluster] + N(6)-octanoyl-L-lysyl-[protein] + 2 oxidized [2Fe-2S]-[ferredoxin] + 2 S-adenosyl-L-methionine + 4 H(+) = [[Fe-S] cluster scaffold protein] + N(6)-[(R)-dihydrolipoyl]-L-lysyl-[protein] + 4 Fe(3+) + 2 hydrogen sulfide + 2 5'-deoxyadenosine + 2 L-methionine + 2 reduced [2Fe-2S]-[ferredoxin] [RHEA:16585]

Pathway: protein lipoylation via endogenous pathway (protein modification) in Moraxella porci DSM 25326.
